Parageobacillus toebii NBRC 107807 DSM 14590

Carbohydrate-active enzymes of this genome, by CAZy family (locus or protein name [GenBank protein]).
Taxonomy ID: 1223503
Lineage: cellular organisms; Bacteria; Bacillati; Bacillota; Bacilli; Caryophanales; Anoxybacillaceae; Parageobacillus; Parageobacillus toebii
Glycoside Hydrolases (GH) in 15 proteins; GlycosylTransferases (GT) in 23 proteins; Carbohydrate Esterases (CE) in 6 proteins; Carbohydrate-Binding Modules (CBM) in 13 proteins

GH2
  DER53_11865 [QIQ33379.1]
GH13
  DER53_07580 [QIQ32665.1]
  DER53_12790 (TreC) [QIQ33539.1]
  DER53_07315 [QIQ32621.1]
  DER53_08065 [QIQ32749.1]
GH23
  DER53_08515 [QIQ32831.1]
GH36
  DER53_15195 [QIQ33913.1]
GH73
  DER53_16970 [QIQ34483.1]
  DER53_03330 [QIQ32006.1]
GH130
  DER53_11845 [QIQ33375.1]
GH170
  DER53_11890 [QIQ33383.1]
GT2
  DER53_14155 [QIQ33752.1]
  DER53_00955 [QIQ31617.1]
  DER53_04370 [QIQ32195.1]
GT4
  DER53_15445 (BshA) [QIQ33956.1]
  DER53_03245 [QIQ31992.1]
  DER53_03240 [QIQ31991.1]
  DER53_06440 [QIQ32501.1]
  DER53_03230 [QIQ31989.1]
GT5
  DER53_01825 (GlgA) [QIQ31771.1]
GT8
  DER53_06860 [QIQ32567.1]
GT28
  DER53_05790 [QIQ32409.1]
  DER53_05805 [QIQ32412.1]
GT35
  DER53_01820 [QIQ31770.1]
GT51
  DER53_13610 [QIQ33660.1]
  DER53_15375 [QIQ33945.1]
  DER53_01460 [QIQ31703.1]
  DER53_04275 [QIQ32176.1]
GT108
  DER53_03765 [QIQ32083.1]
GT119
  DER53_09675 (SpovE) [QIQ33030.1]
  DER53_09470 [QIQ34355.1]
  DER53_08550 [QIQ32837.1]
GT132
  DER53_03250 [QIQ31993.1]
GTnc
  DER53_12265 (PseG) [QIQ33446.1]
CE4
  DER53_05795 [QIQ32410.1]
  DER53_05500 (PdaB) [QIQ32374.1]
  DER53_10380 [QIQ33156.1]
  DER53_06750 (PdaA) [QIQ32550.1]
CE9
  DER53_15915 (NagA) [QIQ34040.1]
CE14
  DER53_15450 (Bshb1) [QIQ33957.1]
CBM48+GH13
  DER53_01840 (GlgB) [QIQ31774.1]
CBM50
  DER53_00760 (SpoviD) [QIQ31589.1]
  DER53_02705 [QIQ31904.1]
  DER53_00540 (SafA) [QIQ31551.1]
  DER53_10815 [QIQ33228.1]
  DER53_11785 [QIQ33365.1]
  DER53_10750 (YneA) [QIQ33217.1]
  DER53_09065 [QIQ32924.1]
CBM50+CBM50+CBM50
  DER53_10640 [QIQ33201.1]
CBM50+CBM50+CBM50+GH18
  DER53_16545 [QIQ34155.1]
CBM50+CBM50+GH18
  DER53_04745 [QIQ32252.1]
CBM68+CBM48+GH13
  DER53_01575 (PulA) [QIQ31725.1]